Organism: Pseudomonas aeruginosa
Category: Metabolite Pathway / Metabolic
Propagated by homology from SMP0000984

Description:
Threhalose biosynthesis begins with an Alpha-D-glucose-1-phosphate interacting with an ATP through a glucose-1-phosphate adenylyltransferase resulting in the release of a pyrophosphate and an ADP-glucose. The latter compound interacts in a reversible reaction with an amylose through a glycogen synthase resulting in the release of an ADP and an amylose. Amylose then interacts in a reversible reaction with 1,4-α-glucan branching enzyme resulting in a glycogen Glycogen can also be produced by a reversible reaction with Amylose through a maltodextrin phosphorylase, releasing a phosphate and a glycogen. Glycogen is then transformed into trehalose through a glycogen debranching enzyme. Alpha Alpha Trehalose can be degraded by reacting with with a water molecule through a cytoplasmic trehalase resulting in the release of a Beta-D-glucose and an Alpha-D-glucose.phosphorylated resulting in a Beta-D-glucose 6-phosphate. This compound is phosphorylated and can then join glycolysis Alpha Alpha Trehalose can be degraded in the periplasmic space by reacting with with a water molecule through a periplasmic trehalase resulting in the release of a Beta-D-glucose and an Alpha-D-glucose. The beta-D-glucose can be transported into the cytosol through a PTS permease where it is phosphorylated resulting in a Beta-D-glucose 6-phosphate. This compound can then join glycolysis

Proteins:
Glycogen synthase (PA2165, Q9I1V0); Periplasmic trehalase (treA, Q9I165); 1,4-alpha-glucan branching enzyme GlgB (glgB, Q9I1W2); UTP--glucose-1-phosphate uridylyltransferase (galU, Q59633)

Compounds and other labels in the diagram:
Adenosine diphosphate; Adenosine triphosphate; ADP-glucose; Amylose; Fructose 1,6-bisphosphate; Glycogen; Hydrogen Ion; Magnesium; Phosphate; Protein; Pyridoxal 5'-phosphate; Pyrophosphate; Water; α,α-trehalose; α-D-Glucose; α-D-glucose-1-phosphate; β-D-Glucose; β-D-Glucose 6-phosphate

Reactions among these elements:
1. ADP-glucose + Amylose <=> Amylose + Adenosine diphosphate; catalysed by glycogen synthase
2. 4 Amylose => Glycogen + 2 α-D-Glucose; catalysed by Glycogen debranching enzyme
3. Glycogen <=> α,α-trehalose; catalysed by glycogen debranching enzyme
4. α,α-trehalose + Water => β-D-Glucose + α-D-Glucose; catalysed by periplasmic trehalase
5. α-D-Glucose <=> β-D-Glucose
6. β-D-Glucose + Adenosine triphosphate => β-D-Glucose 6-phosphate + Adenosine diphosphate; catalysed by Glucokinase, glucokinase

References:
PMID 10984043

Pathway: Secondary Metabolites: Trehalose Biosynthesis and Metabolism (SMP0642368)